Organism: Sulfuricaulis limicola. Proteins placed by automatic annotation (unreviewed entries).

Sub-pathway: precorrin-2 from uroporphyrinogen III
Step 1 of 1: uroporphyrinogen-III C-methyltransferase (EC 2.1.1.107); sirohydrochlorin ferrochelatase (EC 4.99.1.4); precorrin-2 dehydrogenase (EC 1.3.1.76). Genes: cysG (SCL_1258, A0A1B4XFJ6)
  uroporphyrinogen III + 2 S-adenosyl-L-methionine = precorrin-2 + 2 S-adenosyl-L-homocysteine + H(+) [RHEA:32459]
  siroheme + 2 H(+) = sirohydrochlorin + Fe(2+) [RHEA:24360]
  precorrin-2 + NAD(+) = sirohydrochlorin + NADH + 2 H(+) [RHEA:15613]

Pathway: siroheme biosynthesis (porphyrin-containing compound metabolism) in Sulfuricaulis limicola.
